5-phospho-alpha-D-ribose 1-diphosphate biosynthesis in Candidatus Propionivibrio aalborgensis

Class: Metabolic intermediate biosynthesis. Proteins placed by automatic annotation (unreviewed entries).

Sub-pathway: 5-phospho-alpha-D-ribose 1-diphosphate from D-ribose 5-phosphate (route I)
Step 1 of 1: ribose-phosphate diphosphokinase (EC 2.7.6.1). Genes: prs (PROAA_180011, A0A1A8XLY9)
  D-ribose 5-phosphate + ATP = 5-phospho-alpha-D-ribose 1-diphosphate + AMP + H(+) [RHEA:15609]

Sub-pathway: 5-phospho-alpha-D-ribose 1-diphosphate from D-ribose 5-phosphate (route II)
Step 3 of 3: ribose 1,5-bisphosphate phosphokinase (EC 2.7.4.23). Genes: phnN (PROAA_1670004, A0A1A8XKP1)
  alpha-D-ribose 1,5-bisphosphate + ATP = 5-phospho-alpha-D-ribose 1-diphosphate + ADP [RHEA:20109]
